Organism: Amborella trichopoda
Source: MapMan bin assignment (PLAZA 5.0)

Transceptor (1):
ATR1153G106

Signalling factor (1):
ATR0057G102

Signalling network (3):
ATR0665G435 ATR0730G057 ATR1159G043

Transporter (2):
ATR0043G033 ATR1152G074

Regulatory factor (5):
ATR0122G001, ATR0133G001, ATR0133G004, ATR0620G072, ATR0824G145

MapMan bin: Nutrient uptake > nitrogen assimilation > nitrate uptake system
Identifier: 25.1.2
Parent bin: Nutrient uptake > nitrogen assimilation
Child terms with annotated genes: Nutrient uptake > nitrogen assimilation > nitrate uptake system > nitrate transceptor (NRT1.1) (1); Nutrient uptake > nitrogen assimilation > nitrate uptake system > signalling factor (NRG2) (1); Nutrient uptake > nitrogen assimilation > nitrate uptake system > nitrate-CPK-NLP signalling network (3); Nutrient uptake > nitrogen assimilation > nitrate uptake system > nitrate transporter (NRT2) (2); Nutrient uptake > nitrogen assimilation > nitrate uptake system > regulatory factor (NRT3) (5)
